Methionine Metabolism in Caenispirillum salinarum AK4
Subsystem of EMBL GEMs Caenispirillum salinarum AK4, a genome-scale metabolic model of Caenispirillum salinarum AK4. It holds 14 reactions and 15 genes.
The model file names no subsystems; reactions are grouped by the subsystem or pathway that their identifiers have in BiGG, VMH, KEGG or MetaCyc, so a group may be only a fragment of its pathway.

reaction | equation | compartment | EC | gene rule | PMID
Homoserine O trans acetylase | Acetyl-CoA + L-Homoserine ⇌ CoA + O Acetyl L homoserine | cytosol | 2.3.1.31 | WP_009541112.1 or WP_009541986.1 or WP_043645109.1 or (WP_009541111.1 and WP_009541112.1) | -
O acetylhomoserine  thiol  lyase | Hydrogen sulfide + O Acetyl L homoserine → Acetate + H+ + L-Homocysteine | cytosol | 2.5.1.49 | WP_043645109.1 or WP_085952426.1 | -
Adenosylhomocysteinase | S-Adenosyl-L-homocysteine + H2O ⇌ Adenosine + L-Homocysteine | cytosol | 3.3.1.1 | WP_009539181.1 | -
Homocysteine S-methyltransferase | S-Adenosyl-L-methionine + L-Homocysteine → S-Adenosyl-L-homocysteine + H+ + L-Methionine | cytosol | 2.1.1.10 | WP_009541708.1 | -
Methionine adenosyltransferase | ATP + H2O + L-Methionine → S-Adenosyl-L-methionine + Phosphate + Diphosphate | cytosol | 2.5.1.6 | WP_009541202.1 or WP_009541938.1 | -
Methionine oxidation (spontaneous) | Hydrogen peroxide + L-Methionine → H2O + L-Methionine Sulfoxide | cytosol | - | none (spontaneous) | -
L-methionine-S-oxide reductase | L-Methionine Sulfoxide + Reduced thioredoxin → H2O + L-Methionine + Oxidized thioredoxin | cytosol | 1.8.4.14 | WP_009540444.1 or WP_009541059.1 or (WP_009538924.1 and WP_009540444.1) or (WP_009540444.1 and WP_009540491.1) | -
Methionine oxidation 2 (spontaneous) | Hydrogen peroxide + L-Methionine → H2O + L-methionine-R-sulfoxide | cytosol | - | none (spontaneous) | -
L-methionine-R-sulfoxide reductase | L-methionine-R-sulfoxide + Reduced thioredoxin → H2O + L-Methionine + Oxidized thioredoxin | cytosol | 1.8.4.14 | WP_009541059.1 or (WP_009538924.1 and WP_009541059.1) or (WP_009540491.1 and WP_009541059.1) | -
Methionine synthase | 5-Methyltetrahydrofolate + L-Homocysteine → H+ + L-Methionine + 5,6,7,8-Tetrahydrofolate | cytosol | 2.1.1.13 | WP_009541873.1 | -
Homoserine O-succinyltransferase | L-Homoserine + Succinyl-CoA → CoA + O-Succinyl-L-homoserine | cytosol | 2.3.1.46 | - | -
O-succinylhomoserine lyase (L-cysteine) | L-Cysteine + O-Succinyl-L-homoserine → L-Cystathionine + H+ + Succinate | cytosol | 2.5.1.48 | WP_043645109.1 | -
Cystathionine b-lyase | L-Cystathionine + H2O → L-Homocysteine + Ammonium + Pyruvate | cytosol | 4.4.1.8 | WP_009541674.1 or WP_085952426.1 | -
O-succinylhomoserine lyase (H2S) | Hydrogen sulfide + O-Succinyl-L-homoserine → H+ + L-Homocysteine + Succinate | cytosol | 2.5.1.48 | WP_043645109.1 | -

Genes: WP_009539181.1, WP_043645109.1, WP_085952426.1, WP_009541674.1, WP_009541708.1, WP_009541112.1, WP_009541986.1, WP_009541111.1, WP_009541202.1, WP_009541938.1, WP_009541873.1, WP_009540444.1, WP_009541059.1, WP_009538924.1, WP_009540491.1